MapMan bin: Protein biosynthesis > ribosome biogenesis > small ribosomal subunit (SSU) > SSU proteome > component RPS5
Species: Fragaria vesca
Database: MapMan bin assignment (PLAZA 5.0)
Identifier: 17.1.3.1.6
Parent bin: Protein biosynthesis > ribosome biogenesis > small ribosomal subunit (SSU) > SSU proteome

Genes assigned to this bin (2):
- FvH4_6g21310
- FvH4_2g26500
